Organism: Dothistroma septosporum NZE10. Proteins placed by automatic annotation (unreviewed entries).

Sub-pathway: 4-aminobenzoate from chorismate
Step 1 of 2: aminodeoxychorismate synthase (EC 2.6.1.85). Genes: DOTSEDRAFT_69215 (N1PUN5)
  chorismate + L-glutamine = 4-amino-4-deoxychorismate + L-glutamate [RHEA:11672]

Sub-pathway: 7,8-dihydrofolate from 2-amino-4-hydroxy-6-hydroxymethyl-7,8-dihydropteridine diphosphate and 4-aminobenzoate
Step 1 of 2: dihydropteroate synthase (EC 2.5.1.15); 2-amino-4-hydroxy-6-hydroxymethyldihydropteridine diphosphokinase (EC 2.7.6.3); dihydroneopterin aldolase (EC 4.1.2.25). Genes: DOTSEDRAFT_140714 (N1PD29)
  (7,8-dihydropterin-6-yl)methyl diphosphate + 4-aminobenzoate = 7,8-dihydropteroate + diphosphate [RHEA:19949]
  6-hydroxymethyl-7,8-dihydropterin + ATP = (7,8-dihydropterin-6-yl)methyl diphosphate + AMP + H(+) [RHEA:11412]
  7,8-dihydroneopterin = 6-hydroxymethyl-7,8-dihydropterin + glycolaldehyde [RHEA:10540]

Pathway: tetrahydrofolate biosynthesis (cofactor biosynthesis) in Dothistroma septosporum NZE10.
